Organism: Tarenaya hassleriana
Source: MapMan bin assignment (PLAZA 5.0)

Genes assigned to this bin (1):
- THA.LOC104822987

MapMan bin: Cell wall organisation > hemicellulose > arabinogalactan > biosynthesis > beta-1,3-arabinofuranosyltransferase (RAY)
Identifier: 21.2.5.1.4
Parent bin: Cell wall organisation > hemicellulose > arabinogalactan > biosynthesis
